XMP biosynthesis via salvage pathway in Ruegeria halocynthiae

Class: Purine metabolism. Proteins placed by automatic annotation (unreviewed entries).

Sub-pathway: XMP from xanthine
Step 1 of 1: xanthine phosphoribosyltransferase (EC 2.4.2.22); hypoxanthine phosphoribosyltransferase (EC 2.4.2.8). Genes: gpt (SAMN05444358_101663, A0A1H2T197)
  XMP + diphosphate = xanthine + 5-phospho-alpha-D-ribose 1-diphosphate [RHEA:10800]
  IMP + diphosphate = hypoxanthine + 5-phospho-alpha-D-ribose 1-diphosphate [RHEA:17973]
  GMP + diphosphate = guanine + 5-phospho-alpha-D-ribose 1-diphosphate [RHEA:25424]
